Biosynthesis of various plant secondary metabolites - Xanthomonas sontii
KEGG pathway xso00999
Organism: Xanthomonas sontii (Prokaryotes > Bacteria > other Gammaproteobacteria > Xanthomonas)
Projected from a reference pathway through KEGG orthologs, so not all of it need apply to this organism.
Only part of this genome's gene assignments is listed here.
Class: Metabolism > Biosynthesis of other secondary metabolites

[Reactions]
* L-Methionine => S-Adenosyl-L-methionine. Orthophosphate + Diphosphate + S-Adenosyl-L-methionine <=> ATP + L-Methionine + H2O (R00177, EC 2.5.1.6). Catalysed by S-adenosylmethionine synthetase: metK (RAB70_20775).
* cis-beta-D-Glucosyl-2-hydroxycinnamate => cis-2-Hydroxycinnamate. cis-beta-D-Glucosyl-2-hydroxycinnamate + H2O <=> cis-2-Hydroxycinnamate + D-Glucose (R04998, EC 3.2.1.21). Catalysed by beta-glucosidase: RAB70_05900, RAB70_09795.
* 3-Dehydroshikimate => 3,5-Dehydroshikimate. 3-Dehydroshikimate + NADP+ <=> 3,5-Dehydroshikimate + NADPH + H+ (R12885, EC 1.1.1.25). Catalysed by shikimate dehydrogenase: aroE (RAB70_05080).
